UMP biosynthesis via de novo pathway in Gryllotalpicola protaetiae

Class: Pyrimidine metabolism. Proteins placed by automatic annotation (unreviewed entries).

Sub-pathway: (S)-dihydroorotate from bicarbonate
Step 1 of 3: carbamoyl-phosphate synthase (glutamine-hydrolyzing) (EC 6.3.5.5); glutaminase (EC 3.5.1.2). Genes: carA (D7I44_16320, A0A387C305)
  hydrogencarbonate + L-glutamine + 2 ATP + H2O = carbamoyl phosphate + L-glutamate + 2 ADP + phosphate + 2 H(+) [RHEA:18633]
  L-glutamine + H2O = L-glutamate + NH4(+) [RHEA:15889]
Step 1 of 3: carbamoyl-phosphate synthase (glutamine-hydrolyzing) (EC 6.3.5.5); carbamoyl-phosphate synthase (ammonia) (EC 6.3.4.16). Genes: carB (D7I44_16315, A0A387BUZ6)
  hydrogencarbonate + L-glutamine + 2 ATP + H2O = carbamoyl phosphate + L-glutamate + 2 ADP + phosphate + 2 H(+) [RHEA:18633]
  hydrogencarbonate + NH4(+) + 2 ATP = carbamoyl phosphate + 2 ADP + phosphate + 2 H(+) [RHEA:18029]
Step 2 of 3: aspartate carbamoyltransferase (EC 2.1.3.2). Genes: pyrB (D7I44_16335, A0A387BM90)
  carbamoyl phosphate + L-aspartate = N-carbamoyl-L-aspartate + phosphate + H(+) [RHEA:20013]
Step 3 of 3: dihydroorotase (EC 3.5.2.3). Genes: pyrC (D7I44_16330, A0A387BWK3)
  (S)-dihydroorotate + H2O = N-carbamoyl-L-aspartate + H(+) [RHEA:24296]

Sub-pathway: orotate from (S)-dihydroorotate (quinone route)
Step 1 of 1: dihydroorotate dehydrogenase (quinone) (EC 1.3.5.2). Genes: pyrD (D7I44_15360, A0A387BV75)
  (S)-dihydroorotate + a quinone = orotate + a quinol [RHEA:30187]

Sub-pathway: UMP from orotate
Step 1 of 2: orotate phosphoribosyltransferase (EC 2.4.2.10). Genes: pyrE (D7I44_06825, A0A387BQ82)
  orotidine 5'-phosphate + diphosphate = orotate + 5-phospho-alpha-D-ribose 1-diphosphate [RHEA:10380]
Step 2 of 2: orotidine-5'-phosphate decarboxylase (EC 4.1.1.23). Genes: pyrF (D7I44_16310, A0A387BVG2)
  orotidine 5'-phosphate + H(+) = UMP + CO2 [RHEA:11596]
